Methionine Metabolism in Arthrobacter subterraneus NP 1H
Subsystem of EMBL GEMs Arthrobacter subterraneus NP 1H, a genome-scale metabolic model of Arthrobacter subterraneus NP 1H. It holds 18 reactions and 14 genes.
The model file names no subsystems; reactions are grouped by the subsystem or pathway that their identifiers have in BiGG, VMH, KEGG or MetaCyc, so a group may be only a fragment of its pathway.

1. Homoserine O trans acetylase (HSERTA), EC 2.3.1.31
   Acetyl-CoA + L-Homoserine <=> CoA + O Acetyl L homoserine  (cytosol)
   Genes: WP_090585403.1 or WP_090586021.1

2. O acetylhomoserine  thiol  lyase (AHSERL2), EC 2.5.1.49
   Hydrogen sulfide + O Acetyl L homoserine => Acetate + H+ + L-Homocysteine  (cytosol)
   Genes: WP_090586021.1 or WP_090587041.1

3. Adenosylhomocysteinase (AHCi), EC 3.3.1.1
   S-Adenosyl-L-homocysteine + H2O <=> Adenosine + L-Homocysteine  (cytosol)
   Genes: WP_090586664.1

4. Cystathionine beta synthase (CYSTS), EC 4.2.1.22
   L-Homocysteine + L-Serine => L-Cystathionine + H2O  (cytosol)
   Genes: WP_026545710.1

5. Cystathionine b-lyase (CYSTL), EC 4.4.1.8
   L-Cystathionine + H2O => L-Homocysteine + Ammonium + Pyruvate  (cytosol)
   Genes: WP_090584526.1 or WP_090586021.1

6. Homocysteine S-methyltransferase (HCYSMT), EC 2.1.1.10
   S-Adenosyl-L-methionine + L-Homocysteine => S-Adenosyl-L-homocysteine + H+ + L-Methionine  (cytosol)
   Genes: WP_090584121.1

7. Cytosine 5 methyltransferase (CYTOM), EC 2.1.1.37
   S-Adenosyl-L-methionine + Cytosine <=> S-Adenosyl-L-homocysteine + H+ + 5-Methylcytosine  (cytosol)

8. Methionine adenosyltransferase (METAT), EC 2.5.1.6
   ATP + H2O + L-Methionine => S-Adenosyl-L-methionine + Phosphate + Diphosphate  (cytosol)
   Genes: WP_090584734.1

9. Methionine oxidation (spontaneous) (METOX1s)
   Hydrogen peroxide + L-Methionine => H2O + L-Methionine Sulfoxide  (cytosol)
   Genes: none (spontaneous)

10. L-methionine-S-oxide reductase (METSOXR1), EC 1.8.4.14
   L-Methionine Sulfoxide + Reduced thioredoxin => H2O + L-Methionine + Oxidized thioredoxin  (cytosol)
   Genes: WP_026544977.1 or (WP_026544977.1 and WP_090586456.1) or (WP_026544977.1 and WP_090586658.1)

11. Methionine oxidation 2 (spontaneous) (METOX2s)
   Hydrogen peroxide + L-Methionine => H2O + L-methionine-R-sulfoxide  (cytosol)
   Genes: none (spontaneous)

12. L-methionine-R-sulfoxide reductase (METSOXR2), EC 1.8.4.14
   L-methionine-R-sulfoxide + Reduced thioredoxin => H2O + L-Methionine + Oxidized thioredoxin  (cytosol)
   Genes: WP_026544977.1 or WP_090584780.1

13. Methionine synthase (METS), EC 2.1.1.13
   5-Methyltetrahydrofolate + L-Homocysteine => H+ + L-Methionine + 5,6,7,8-Tetrahydrofolate  (cytosol)

14. Metb1 (METB1), EC 2.5.1.48
   L-Cysteine + O Acetyl L homoserine => Acetate + L-Cystathionine + H+  (cytosol)
   Genes: WP_090587041.1

15. Homoserine O-succinyltransferase (HSST), EC 2.3.1.46
   L-Homoserine + Succinyl-CoA => CoA + O-Succinyl-L-homoserine  (cytosol)

16. O-succinylhomoserine lyase (L-cysteine) (SHSL1), EC 2.5.1.48
   L-Cysteine + O-Succinyl-L-homoserine => L-Cystathionine + H+ + Succinate  (cytosol)
   Genes: WP_090586021.1 or WP_090587041.1 or (WP_090584261.1 and WP_090584515.1)

17. O-succinylhomoserine lyase (H2S) (SHSL2r), EC 2.5.1.48
   Hydrogen sulfide + O-Succinyl-L-homoserine => H+ + L-Homocysteine + Succinate  (cytosol)
   Genes: WP_090586021.1 or WP_090587041.1

18. O succinylhomoserine lyase  elimination   reversible (SHSL4r), EC 4.2.99.9
   H2O + O-Succinyl-L-homoserine => 2-Oxobutanoate + H+ + Ammonium + Succinate  (cytosol)
   Genes: WP_090587041.1 or (WP_090584261.1 and WP_090584515.1)

Genes: WP_090586664.1, WP_090586021.1, WP_090587041.1, WP_090584526.1, WP_026545710.1, WP_090584121.1, WP_090585403.1, WP_090584734.1, WP_026544977.1, WP_090586456.1, WP_090586658.1, WP_090584780.1, WP_090584261.1, WP_090584515.1